Organism: Mergibacter septicus 27517-4-I1, genome GCF_003265225.1 (Gammaproteobacteria); 9 of 12 orthologous groups of one pathway present.

- MenF, Isochorismate synthase (COG1169; EC 5.4.4.2): CEP47_RS08330 (WP_261920081.1, 447 aa)
  chorismate = isochorismate
- MenD, 2-succinyl-5-enolpyruvyl-6-hydroxy-3-cyclohexene-1-carboxylate synthase (COG1165; EC 2.2.1.9): CEP47_RS08325 (WP_265482651.1, 568 aa)
  isochorismate + 2-oxoglutarate + H(+) = 5-enolpyruvoyl-6-hydroxy-2-succinyl-cyclohex-3-ene-1-carboxylate + CO2
- MenH, 2-succinyl-6-hydroxy-2,4-cyclohexadiene-1-carboxylate synthase (COG0596; EC 4.2.99.20): CEP47_RS02795 (WP_261919514.1, 264 aa), CEP47_RS08780 (WP_261920003.1, 248 aa)
  5-enolpyruvoyl-6-hydroxy-2-succinyl-cyclohex-3-ene-1-carboxylate = (1R,6R)-6-hydroxy-2-succinyl-cyclohexa-2,4-diene-1-carboxylate + pyruvate
- MenC, O-succinylbenzoate synthase (COG1441; EC 4.2.1.113): CEP47_RS06385 (WP_261920411.1, 330 aa)
  (1R,6R)-6-hydroxy-2-succinyl-cyclohexa-2,4-diene-1-carboxylate = 2-succinylbenzoate + H2O
- MenE/FadK, O-succinylbenzoic acid-CoA ligase (COG0318; EC 6.2.1.26): CEP47_RS02785 (WP_261919516.1, 487 aa), CEP47_RS04480 (WP_261920761.1, 567 aa)
  2-succinylbenzoate + ATP + CoA = 2-succinylbenzoyl-CoA + AMP + diphosphate
- MenB, 1,4-dihydroxy-2-naphthoyl-CoA synthase (COG0447; EC 4.1.3.36): CEP47_RS01150 (WP_261919801.1, 285 aa)
  2-succinylbenzoyl-CoA + H(+) = 1,4-dihydroxy-2-naphthoyl-CoA + H2O
- FadM, 1,4-dihydroxy-2-naphthoyl-CoA hydrolase (COG0824; EC 3.1.2.28): CEP47_RS00595 (WP_261919892.1, 132 aa)
  1,4-dihydroxy-2-naphthoyl-CoA + H2O = 1,4-dihydroxy-2-naphthoate + CoA + H(+)
- MenA, 1,4-dihydroxy-2-naphthoate polyprenyltransferase (COG1575; EC 2.5.1.74): CEP47_RS01385 (WP_261919762.1, 304 aa)
  an all-trans-polyprenyl diphosphate + 1,4-dihydroxy-2-naphthoate + H(+) = a 2-demethylmenaquinol + CO2 + diphosphate
- MtnN, Futalosine hydrolase (COG0775; EC 3.2.2.26): CEP47_RS01725 (WP_261919703.1, 229 aa)
  futalosine + H2O = dehypoxanthine futalosine + hypoxanthine
Not found in this genome: MqnA (COG1427), Add (COG1816), MqnD (COG2107)

Pathway or system: Menaquinone biosynthesis.
